# Endogone sp FLAS 59071 (Endsp1)

Carbohydrate-active enzymes of this genome, by CAZy family (JGI protein ids).
Taxonomy ID: 2012134
Lineage: cellular organisms; Eukaryota; Opisthokonta; Fungi; Fungi incertae sedis; Mucoromycota; Mucoromycotina; Endogonomycetes; Endogonales; Endogonaceae; Endogone; unclassified Endogone
PMID: 30485448
Glycoside Hydrolases (GH) in 101 proteins; GlycosylTransferases (GT) in 87 proteins; Polysaccharide Lyases (PL) in 3 proteins; Carbohydrate Esterases (CE) in 14 proteins; Auxiliary Activitys (AA) in 18 proteins; Carbohydrate-Binding Modules (CBM) in 33 proteins

GH2 (1): 91302
GH3 (6): 87387; 94979; 89582; 94978; 88530; 86494
GH5 (6): 86831; 94953; 89364; 88153; 86523; 90828
GH6 (1): 93272
GH8 (1): 92222
GH9 (5): 86305; 91917; 95196; 88840; 87062
GH10 (1): 93755
GH12 (1): 91133
GH13 (8): 87177; 92207; 95512; 91596; 87352; 89984; 87853; 87854
GH15 (1): 90890
GH16 (3): 92121; 92363; 92467
GH18 (15): 93519; 94721; 92709; 86457; 88832; 95317; 88413; 89831; 93046; 88430; 90254; 91556; 90255; 95007; 93887
GH18+CBM5 (1): 93752
GH18+CBM50 (1): 94015
GH20 (4): 90556; 90009; 88353; 89066
GH24 (1): 90639
GH27 (2): 91327; 91326
GH28 (1): 89799
GH31 (7): 92701; 86395; 93483; 93482; 93706; 92702; 86340
GH35 (1): 93821
GH36 (1): 89870
GH37 (2): 91446; 94995
GH38 (5): 94117; 89240; 89238; 94116; 89239
GH43 (2): 92165; 89197
GH45 (1): 86419
GH46 (2): 95154; 92489
GH47 (3): 94235; 92556; 90166
GH53 (1): 93194
GH71 (1): 91710
GH72+CBM43 (1): 95363
GH79 (1): 88360
GH81 (1): 90967
GH92 (1): 86986
GH125 (1): 95175
GH133 (1): 93059
GH151 (1): 93124
GH152 (1): 86684
GHnc (5): 90650; 91132; 90697; 88445; 93022
GHnc+CBM18 (1): 93886
GT1 (6): 92589; 95402; 87129; 92395; 93829; 89345
GT2 (16): 88794; 94497; 86286; 86925; 95577; 88250; 92109; 89429; 91649; 94686; 89757; 90730; 92517; 93190; 88476; 88919
GT4 (5): 90957; 87019; 95037; 87662; 95675
GT8 (3): 88784; 87241; 90846
GT8+GT64 (1): 94806
GT10 (3): 93472; 87697; 90424
GT15 (5): 92310; 91612; 86281; 92935; 92336
GT20 (4): 90031; 94278; 86335; 93827
GT21 (1): 88276
GT22 (4): 89849; 90476; 93846; 89850
GT25 (1): 86606
GT31+GT32 (1): 90746
GT33 (1): 93211
GT34 (1): 89603
GT35 (4): 93200; 89021; 89020; 93199
GT39 (1): 87189
GT41 (1): 91865
GT47 (1): 87948
GT48 (2): 95243; 94375
GT49 (3): 93244; 88814; 88072
GT50 (1): 95160
GT57 (2): 88286; 88285
GT58 (1): 88823
GT59 (1): 93450
GT60 (1): 90615
GT61 (1): 95607
GT62 (1): 88014
GT66 (1): 86355
GT69 (1): 89797
GT76 (1): 92143
GT77 (3): 86231; 91823; 86356
GT139 (1): 94137
GTnc (6): 94045; 95528; 86771; 92244; 86774; 87554
PL14 (2): 88029; 91828
PL38 (1): 95377
CE4 (8): 87914; 89192; 88811; 91259; 89027; 93894; 89191; 95174
CE8 (1): 91270
CEnc (4): 92864; 92034; 86180; 92835
AA1 (7): 90397; 87360; 88587; 92982; 91589; 86852; 92620
AA3 (2): 91441; 93096
AA5 (5): 91278; 87377; 87378; 87379; 87708
AA5+CBM50 (1): 90635
AA6 (3): 91893; 94935; 94936
CBM13 (9): 86763; 92154; 86377; 86660; 93171; 87894; 92618; 93875; 87893
CBM13+CBM13+CBM13+CBM13+CBM13+CBM13+CBM13+CBM13 (1): 90241
CBM13+GH5 (1): 88238
CBM18 (1): 91799
CBM21 (2): 93734; 86594
CBM32 (1): 92385
CBM48 (3): 93866; 89431; 93686
CBM50 (6): 91648; 86536; 93268; 93339; 86963; 91928
CBM50+CBM50+CBM50+CBM50+CBM50+CBM50+CBM50+CBM50+CBM50 (1): 93047
CBM50+CBM50+CBM50+CBM50+CBM50+CBM50+CBM50+CBM50+CBM50+CBM50+CBM50+CBM50+GH18 (1): 87069
CBM50+CBM50+CE4 (1): 94882
CBM92 (1): 89595